Coenzyme A biosynthesis in Lentibacter algarum

Class: Cofactor biosynthesis. Proteins placed by automatic annotation (unreviewed entries).

Sub-pathway: CoA from (R)-pantothenate
Step 1 of 5: pantothenate kinase (EC 2.7.1.33). Genes: coaX (SAMN05444486_1011028, A0A1H3IFX2)
  (R)-pantothenate + ATP = (R)-4'-phosphopantothenate + ADP + H(+) [RHEA:16373]
Step 3 of 5: phosphopantothenoylcysteine decarboxylase (EC 4.1.1.36); phosphopantothenate--cysteine ligase (CTP) (EC 6.3.2.5). Genes: coaBC (SAMN05444486_101677, A0A1H3HV42)
  N-[(R)-4-phosphopantothenoyl]-L-cysteine + H(+) = (R)-4'-phosphopantetheine + CO2 [RHEA:16793]
  (R)-4'-phosphopantothenate + L-cysteine + CTP = N-[(R)-4-phosphopantothenoyl]-L-cysteine + CMP + diphosphate + H(+) [RHEA:19397]
Step 4 of 5: pantetheine-phosphate adenylyltransferase (EC 2.7.7.3). Genes: coaD (SAMN05444486_102625, A0A1H3KMW3)
  (R)-4'-phosphopantetheine + ATP + H(+) = 3'-dephospho-CoA + diphosphate [RHEA:19801]
Step 5 of 5: dephospho-CoA kinase (EC 2.7.1.24). Genes: coaE (SAMN05444486_103675, A0A1H3MLF9)
  3'-dephospho-CoA + ATP = ADP + CoA + H(+) [RHEA:18245]
